Tetrahydrofolate biosynthesis in Paracoccus solventivorans

Class: Cofactor biosynthesis. Proteins placed by automatic annotation (unreviewed entries).

Sub-pathway: 7,8-dihydrofolate from 2-amino-4-hydroxy-6-hydroxymethyl-7,8-dihydropteridine diphosphate and 4-aminobenzoate
Step 1 of 2: dihydropteroate synthase (EC 2.5.1.15). Genes: SAMN05444389_1107 (A0A1M7IYZ4)
  (7,8-dihydropterin-6-yl)methyl diphosphate + 4-aminobenzoate = 7,8-dihydropteroate + diphosphate [RHEA:19949]
Step 2 of 2: tetrahydrofolate synthase (EC 6.3.2.17); dihydrofolate synthase (EC 6.3.2.12). Genes: SAMN05444389_102249 (A0A1M7EQ70)
  (6S)-5,6,7,8-tetrahydrofolyl-(gamma-L-Glu)(n) + L-glutamate + ATP = (6S)-5,6,7,8-tetrahydrofolyl-(gamma-L-Glu)(n+1) + ADP + phosphate + H(+) [RHEA:10580]
  7,8-dihydropteroate + L-glutamate + ATP = 7,8-dihydrofolate + ADP + phosphate + H(+) [RHEA:23584]
  (6R)-5,10-methylenetetrahydrofolyl-(gamma-L-Glu)(n) + L-glutamate + ATP = (6R)-5,10-methylenetetrahydrofolyl-(gamma-L-Glu)(n+1) + ADP + phosphate + H(+) [RHEA:51912]
  10-formyltetrahydrofolyl-(gamma-L-Glu)(n) + L-glutamate + ATP = 10-formyltetrahydrofolyl-(gamma-L-Glu)(n+1) + ADP + phosphate + H(+) [RHEA:51904]

Not placed at a step:
Other members. Genes: SAMN05444389_102478 (A0A1M7F1Z3)
